# Ubiquinone and other terpenoid-quinone biosynthesis - Sulfitobacter rhodophyticola
KEGG pathway srhd00130
Organism: Sulfitobacter rhodophyticola (Prokaryotes > Bacteria > Alphaproteobacteria > Sulfitobacter)
Genes are placed on KEGG's reference pathway by orthology. The organism may not use every step.
Only part of this genome's gene assignments is listed here.
Class: Metabolism > Metabolism of cofactors and vitamins

Reactions
* 2-Polyprenyl-6-hydroxyphenol => 2-Polyprenyl-6-methoxyphenol. 2-Polyprenyl-6-hydroxyphenol + S-Adenosyl-L-methionine <=> 2-Polyprenyl-6-methoxyphenol + S-Adenosyl-L-homocysteine (R08769, EC 2.1.1.222). Catalysed by 2-polyprenyl-6-hydroxyphenyl methylase / 3-demethylubiquinone-9 3-methyltransferase: ubiG (AB4X18_14775).
* 3-Demethylubiquinol => Ubiquinol. S-Adenosyl-L-methionine + 3-Demethylubiquinol <=> S-Adenosyl-L-homocysteine + Ubiquinol (R12657, EC 2.1.1.64). Catalysed by 2-polyprenyl-6-hydroxyphenyl methylase / 3-demethylubiquinone-9 3-methyltransferase: ubiG.
